Photosynthesis > photophosphorylation > photosystem II > photosynthetic acclimation > regulatory phosphorylation > phosphatase (PBCP)
Calamus simplicifolius, MapMan bin assignment (PLAZA 5.0)

Identifier: 1.1.1.5.1.4
Parent bin: Photosynthesis > photophosphorylation > photosystem II > photosynthetic acclimation > regulatory phosphorylation

Genes assigned to this bin (1):
- CALSI_Maker00040264
